Organism: Aramus guarauna. Proteins placed by automatic annotation (unreviewed entries).

Other members. Genes: Cyp7a1 (ARAGUA_R05515, A0A7L1T122)

Pathway: bile acid biosynthesis (lipid metabolism) in Aramus guarauna.
